Organism: Putridiphycobacter roseus. Proteins placed by automatic annotation (unreviewed entries).

Sub-pathway: FMN from riboflavin (ATP route)
Step 1 of 1: riboflavin kinase (EC 2.7.1.26); FAD synthase (EC 2.7.7.2). Genes: DNU06_01405 (A0A2W1N2J0)
  riboflavin + ATP = FMN + ADP + H(+) [RHEA:14357]
  FMN + ATP + H(+) = FAD + diphosphate [RHEA:17237]

Pathway: FMN biosynthesis (cofactor biosynthesis) in Putridiphycobacter roseus.
